One subsystem of AGORA2 Lactobacillus buchneri CD034, a genome-scale metabolic model of Lactobacillus buchneri CD034, version 2.01: 5 reactions and 4 genes.
Reactions are grouped by the subsystem they have in other AGORA2 strains.

reaction | equation | compartment | EC | gene rule | PMID
ITP oxaloacetate carboxy lyase adding ITP phosphoenolpyruvate forming, irreversible | ITP(3-) + Oxaloacetate => CO2 + IDP(3-) + Phosphoenolpyruvate | cytoplasm | - | LBUCD034_RS06210 | -
fumarate reductase | Fumarate + Ubiquinol-8 => Ubiquinone-8 + Succinate | cytoplasm | 1.3.99.1 | - | -
succinate dehydrogenase | FAD + Succinate <=> FADH2 + Fumarate | cytoplasm | 1.3.5.2 | LBUCD034_RS00910 | -
Fumarase | Fumarate + H2O <=> L-malate | cytoplasm | 4.2.1.2 | 1071400.3.2280_36.peg | -
malic enzyme (NAD) | L-malate + NAD+ => CO2 + NADH + Pyruvate | cytoplasm | 1.1.1.38 | LBUCD034_RS11475 | -

Subsystem: Citric acid cycle